Adenosylcobalamin biosynthesis in Methylobacterium pseudosasicola

Class: Cofactor biosynthesis. Proteins placed by automatic annotation (unreviewed entries).

Sub-pathway: cob(II)yrinate a,c-diamide from precorrin-2 (aerobic route)
Step 9 of 10: hydrogenobyrinic acid a,c-diamide synthase (glutamine-hydrolyzing) (EC 6.3.5.9). Genes: cobB (SAMN05192568_102422, A0A1I4PCF5)
  hydrogenobyrinate + 2 L-glutamine + 2 ATP + 2 H2O = hydrogenobyrinate a,c-diamide + 2 L-glutamate + 2 ADP + 2 phosphate + 2 H(+) [RHEA:12544]

Sub-pathway: adenosylcobalamin from cob(II)yrinate a,c-diamide
Step 2 of 7: corrinoid adenosyltransferase (EC 2.5.1.17). Genes: SAMN05192568_101786 (A0A1I4MNB4)
  2 cob(II)yrinate a,c diamide + reduced [electron-transfer flavoprotein] + 2 ATP = 2 adenosylcob(III)yrinate a,c-diamide + 2 triphosphate + oxidized [electron-transfer flavoprotein] + 3 H(+) [RHEA:11528]
  2 cob(II)alamin + reduced [electron-transfer flavoprotein] + 2 ATP = 2 adenosylcob(III)alamin + 2 triphosphate + oxidized [electron-transfer flavoprotein] + 3 H(+) [RHEA:28671]
Step 2 of 7: corrinoid adenosyltransferase (EC 2.5.1.17). Genes: SAMN05192568_1007160 (A0A1I4J7D3)
  2 cob(II)alamin + reduced [electron-transfer flavoprotein] + 2 ATP = 2 adenosylcob(III)alamin + 2 triphosphate + oxidized [electron-transfer flavoprotein] + 3 H(+) [RHEA:28671]
  2 cob(II)yrinate a,c diamide + reduced [electron-transfer flavoprotein] + 2 ATP = 2 adenosylcob(III)yrinate a,c-diamide + 2 triphosphate + oxidized [electron-transfer flavoprotein] + 3 H(+) [RHEA:11528]
Step 5 of 7: adenosylcobinamide-phosphate guanylyltransferase (EC 2.7.7.62); adenosylcobinamide kinase (EC 2.7.1.156). Genes: SAMN05192568_101787 (A0A1I4MMW2)
  adenosylcob(III)inamide phosphate + GTP + H(+) = adenosylcob(III)inamide-GDP + diphosphate [RHEA:22712]
  adenosylcob(III)inamide + GTP = adenosylcob(III)inamide phosphate + GDP + H(+) [RHEA:15765]
  adenosylcob(III)inamide + ATP = adenosylcob(III)inamide phosphate + ADP + H(+) [RHEA:15769]
Step 7 of 7: adenosylcobinamide-GDP ribazoletransferase (EC 2.7.8.26). Genes: cobS (SAMN05192568_1005119, A0A1I4HY08)
  alpha-ribazole 5'-phosphate + adenosylcob(III)inamide-GDP = adenosylcob(III)alamin 5'-phosphate + GMP + H(+) [RHEA:23560]
  alpha-ribazole + adenosylcob(III)inamide-GDP = adenosylcob(III)alamin + GMP + H(+) [RHEA:16049]

Not placed at a step:
Other members. Genes: cobQ (SAMN05192568_101785, A0A1I4MMC9), cobD (SAMN05192568_101781, A0A1I4MN89), SAMN05192568_102423 (A0A1I4PCH1), SAMN05192568_102427 (A0A1I4PCN1), SAMN05192568_102426 (A0A1I4PCN2), SAMN05192568_102428 (A0A1I4PCR5), SAMN05192568_102429 (A0A1I4PCU0), SAMN05192568_102425 (A0A1I4PCV4)
